Organism: Setaria italica
Source: SetariaCyc table of 20230103 (computationally predicted pathway/genome database)

Steps:
1. glycine + a [glycine-cleavage complex H protein] N6-[(R)-lipoyl]-L-lysine + H+ <=> a [glycine-cleavage complex H protein] N6-aminomethyldihydrolipoyl-L-lysine + CO2 (EC 1.4.4.2)
   enzyme: glycine decarboxylase, encoded by Seita.5G291800, Seita.1G072700, Seita.6G118700, Seita.3G033500
   follows step 3
2. a [glycine-cleavage complex H protein] N6-aminomethyldihydrolipoyl-L-lysine + a tetrahydrofolate <=> a [glycine-cleavage complex H protein] N6-dihydrolipoyl-L-lysine + a 5,10-methylenetetrahydrofolate + ammonium (EC 2.1.2.10)
   enzyme: aminomethyltransferase, encoded by Seita.7G243300, Seita.1G072700, Seita.6G118700, Seita.3G033500
3. a [glycine-cleavage complex H protein] N6-dihydrolipoyl-L-lysine + NAD+ <=> a [glycine-cleavage complex H protein] N6-[(R)-lipoyl]-L-lysine + NADH + H+ (EC 1.8.1.4)
   enzyme: H-Gcv-protein-(dihydrolipoyl)lysine:NAD+ oxidoreductase, encoded by Seita.1G072700, Seita.6G118700, Seita.3G033500
   enzyme: dihydrolipoyl dehydrogenase, encoded by Seita.8G040200, Seita.7G268900, Seita.7G270500, Seita.5G158800, Seita.5G156300

Genes (10): Seita.5G291800, Seita.1G072700, Seita.6G118700, Seita.3G033500, Seita.7G243300, Seita.8G040200, Seita.7G268900, Seita.7G270500, Seita.5G158800, Seita.5G156300

This is the pathway glycine cleavage

Identifier: GLYCLEAV-PWY
Synonyms: glycine cleavage system; glycine decarboxylase complex; gcv system; glycine cleavage complex
Pathway class: Glycine Degradation
Evidence in the reference record: experimental

Summary (from the reference record of this pathway):
General Background 2-oxo acid dehydrogenase complexes convert 2-oxo acids to the corresponding acyl-CoA derivatives and produce NADH and CO2 in an irreversible reaction. Five members of this family are known at present, including the pyruvate dehydrogenase complex (PDHC), the 2-oxoglutarate dehydrogenase complex (OGDHC), the branched-chain α-keto acid dehydrogenase complex (BCDHC), the glycine cleavage complex (GDHC - this pathway), and the acetoin dehydrogenase complex (ADHC). They all function at strategic points in (usually aerobic) catabolic pathways and are subject to stringent control [PMID 9655933]. With the exception of GDHC, the 2-oxo acid dehydrogenase complexes share a common structure. They consist of three main components, namely a 2-oxo acid dehydrogenase (E1), a dihydrolipoamide acyltransferase (E2), and dihydrolipoamide dehydrogenase (E3). In Gram-positive bacteria and mitochondria, the E1 component is a heterodimer composed of two subunits, while in Gram-negative bacteria it is made of a single type of subunit. In all cases described so far, many copies of each subunit assemble to form the full complex. For example, the Escherichia coli K-12 pyruvate dehydrogenase comprises 24, 24, and 12 units of the E1, E2, and E3 components, respectively. The core of the complex is made of either 24 (Gram-negative bacteria) or 60 (mitochondria) E2 units, which contain the lipoyl active site in the form of lipoyllysine, as well as binding sites for the other two subunits. E1, which contains a thiamine diphosphate cofactor, catalyzes the binding of the 2-oxo acid to the lipoyl group of E2, which then transfers an acyl group (the nature of the acyl group depends on the particular enzyme) to coenzyme A, forming an acyl-CoA. During this transfer, the lipoyl group is reduced to dihydrolipoyl. E3 then transfers the protons to NAD, forming NADH and restoring the dihydrolipoyllysine group back to lipoyllysine. Cryoelectron microscopy of PDHC from Geobacillus stearothermophilus [PMID 12411477] and ox kidney [PMID 11752427] has revealed that the E2 inner core is surrounded by an outer shell of E1 and E3 components, with the lipoyl domains confined to the annular space between them where they must make successive journeys between the three types of active sites (E1-E3), which are physically far apart [PMID 12795594]. About This Pathway In eukaryotes the mitochondrial glycine cleavage complex (glycine decarboxylase complex) is a loosely-associated multienzyme complex that catalyzes the oxidative cleavage of glycine to carbon dioxide, ammonia, and a methylene group, in a multistep reaction (in [PMID 15791207]). The methylene group, carried by 5,10-methylenetetrahydropteroyl mono-L-glutamate, enters cellular one-carbon metabolism. In mammals, it is the primary pathway for glycine catabolism [PMID 6402507]. The glycine cleavage complex is composed of four different proteins: the P-protein (EC 1.4.4.2, glycine dehydrogenase (aminomethyl-transferring)); the T-protein (EC 2.1.2.10, aminomethyltransferase); the L-protein (EC 1.8.1.4, dihydrolipoyl dehydrogenase); and the H-protein (lipoyl-carrier protein, a non-enzyme that contains a lipoyl group that interacts successively with the three other components of the complex during the enzymatic reactions. The L-protein (also known as the E3 component) also participates in the pyruvate decarboxylation to acetyl CoA, the 2-oxoglutarate decarboxylation to succinyl-CoA, and the 2-oxoisovalerate decarboxylation to isobutanoyl-CoA multienzyme systems. In plants, this complex is known as the glycine decarboxylase complex and functions in photorespiration. Its components from the mitochondria of Pisum sativum (pea) leaf have been extensively studied [PMID 3080433] and reviewed in [PMID 11286922]. In vertebrates, the components of the glycine cleavage complex from Gallus gallus (chicken) have been well studied [PMID 1993704, 1526969, 1993703]. The glycine cleavage complex is also present in bacteria as shown here for the Escherichia coli glycine cleavage system [PMID 11495998]. In addition, components of the glycine cleavage complex have been characterized in archaea including the T-protein from Pyrococcus horikoshii [PMID 15272174] and the L-protein from halophilic archaebacteria [PMID 6426463, 8655478] (although the role of the L-protein in glycine metabolism in halophiles is unclear [PMID 8655478]). In yeast, studies have been done on the regulation of genes encoding components of the glycine cleavage complex [PMID 12702322]. In humans, non-ketotic hyperglycinemia results from deficiency-causing mutations in the genes encoding P-protein, or T-protein. This autosomal recessively inherited disorder results in accumulation of large amounts of glycine in body fluids such as plasma and cerebrospinal fluid, causing severe neurological symptoms [PMID 16450403] and in [PMID 16051266]. Mutations in gene DLD that encodes L-protein can result in lipoamide dehydrogenase deficiency, a disease with multiple physiological symptoms and significant morbidity [PMID 9934985]. Crystal structures of the components of the glycine cleavage complex have been determined from plant, animal, and bacterial sources. References include: P-protein [PMID 15791207], T-protein [PMID 15272174, 16051266], L-protein [PMID 10806386], and H-protein [PMID 10806386]. The reactions of the glycine cleavage complex are reversible, and also provide a route for glycine biosynthesis (see MetaCyc pathway glycine biosynthesis II).
